Menaquinone biosynthesis in Burkholderia reimsis

Class: Quinol/quinone metabolism. Proteins placed by automatic annotation (unreviewed entries).

Sub-pathway: menaquinol from 1,4-dihydroxy-2-naphthoate
Step 2 of 2: demethylmenaquinone methyltransferase (EC 2.1.1.163); 2-methoxy-6-polyprenyl-1,4-benzoquinol methylase (EC 2.1.1.201). Genes: ubiE (DPV79_35665, A0A365QJ84)
  a 2-demethylmenaquinol + S-adenosyl-L-methionine = a menaquinol + S-adenosyl-L-homocysteine + H(+) [RHEA:42640]
  a 2-methoxy-6-(all-trans-polyprenyl)benzene-1,4-diol + S-adenosyl-L-methionine = a 5-methoxy-2-methyl-3-(all-trans-polyprenyl)benzene-1,4-diol + S-adenosyl-L-homocysteine + H(+) [RHEA:28286]
